Organism: Aureimonas pseudogalii. Proteins placed by automatic annotation (unreviewed entries).

Member: anhydro-N-acetylmuramic acid kinase (EC 2.7.1.170). Genes: anmK (GGR04_002805, A0A7W6MKF0)
  1,6-anhydro-N-acetyl-beta-muramate + ATP + H2O = N-acetyl-D-muramate 6-phosphate + ADP + H(+) [RHEA:24952]

Pathway: peptidoglycan recycling (cell wall biogenesis) in Aureimonas pseudogalii.
